Organism: Zea mays NC358
Source: MaizeGDB_E2P2_NC358 E2P2 pathway table (computationally predicted pathway/genome database)

Reactions in order:
1. stachyose + H2O => raffinose + α-D-galactopyranose (EC 3.2.1.22)
   enzyme: alpha-galactosidase, encoded by Zm00037ab011540, Zm00037ab017160, Zm00037ab045070, Zm00037ab045100, Zm00037ab089320, Zm00037ab254460, Zm00037ab310630, Zm00037ab334680, Zm00037ab398090, Zm00037ab413730
2. raffinose + H2O => α-D-galactopyranose + sucrose (EC 3.2.1)
   no enzyme is linked to this step in the database
3. α-D-galactopyranose + ATP => H+ + α-D-galactose 1-phosphate + ADP (EC 2.7.1.6)
   enzyme: galactokinase, encoded by Zm00037ab063640
   follows step 4
4. H+ + α-D-galactose 1-phosphate + UTP => UDP-α-D-galactose + diphosphate (EC 2.7.7.10, 2.7.7.64)
   enzyme: UTP--hexose-1-phosphate uridylyltransferase, encoded by Zm00037ab177070, Zm00037ab218130, Zm00037ab229260, Zm00037ab239880, Zm00037ab277080, Zm00037ab355440
   follows step 5
5. UDP-α-D-galactose <=> UDP-α-D-glucose (EC 5.1.3.2)
   enzyme: UDP-glucose 4-epimerase, encoded by Zm00037ab017220, Zm00037ab042860, Zm00037ab098010, Zm00037ab323560
6. UDP-α-D-glucose + α-D-galactose 1-phosphate => UDP-α-D-galactose + α-D-glucopyranose 1-phosphate (EC 2.7.7.12)
   no enzyme is linked to this step in the database
   follows step 3
7. α-D-glucopyranose 1-phosphate + UTP + H+ <=> UDP-α-D-glucose + diphosphate (EC 2.7.7.64, 2.7.7.9)
   enzyme: UTP-monosaccharide-1-phosphate uridylyltransferase, encoded by Zm00037ab177070, Zm00037ab218130, Zm00037ab229260, Zm00037ab239880, Zm00037ab277080, Zm00037ab355440
   follows step 5, 3

Genes (21): Zm00037ab011540, Zm00037ab017160, Zm00037ab045070, Zm00037ab045100, Zm00037ab089320, Zm00037ab254460, Zm00037ab310630, Zm00037ab334680, Zm00037ab398090, Zm00037ab413730, Zm00037ab063640, Zm00037ab177070, Zm00037ab218130, Zm00037ab229260, Zm00037ab239880, Zm00037ab277080, Zm00037ab355440, Zm00037ab017220, Zm00037ab042860, Zm00037ab098010, Zm00037ab323560

The pathway described above is: stachyose degradation

Identifier: PWY-6527
Pathway class: Sugar Degradation
Evidence in the reference record: computational

Summary (from the reference record of this pathway):
Translocation of raffinose and stachyose is pronounced in members of the Cucurbitaceae family. One of the photosynthetic products in Cucurbitaceae is translocated as raffinose and stachyose [PMID 12943544]. Galactose metabolism in fruits is poorly understood as compared to sucrose metabolism, Cucurbitaceae plants are excellent models to elucidate the various pathways of galactose metabolism, particularly those involved in fruit ripening [PMID 16829585]. This pathway describes the degradation of stachyose and raffinose and recruitment of α-D-galactose into the fruit sink where a series of enzymes phosphorylate them. Free galactose is not present in the sink tissues. The raffinose and stachyose oligosaccharides are first subjected to α-galactosidase activity, which release free galactose into the sink tissue. The pathway begins by the hydrolytic removal of α-D-galactose and is translocated into the fruit sink [PMID 16662141].
